5-phospho-alpha-D-ribose 1-diphosphate biosynthesis in Pseudoteredinibacter isoporae

Class: Metabolic intermediate biosynthesis. Proteins placed by automatic annotation (unreviewed entries).

Sub-pathway: 5-phospho-alpha-D-ribose 1-diphosphate from D-ribose 5-phosphate (route I)
Step 1 of 1: ribose-phosphate diphosphokinase (EC 2.7.6.1). Genes: prs (HNR48_001076, A0A7X0JR62)
  D-ribose 5-phosphate + ATP = 5-phospho-alpha-D-ribose 1-diphosphate + AMP + H(+) [RHEA:15609]

Not placed at a step:
Member: phosphopentomutase (EC 5.4.2.7). Genes: deoB (HNR48_003506, A0A7X0MYL0)
  2-deoxy-alpha-D-ribose 1-phosphate = 2-deoxy-D-ribose 5-phosphate [RHEA:27658]
  alpha-D-ribose 1-phosphate = D-ribose 5-phosphate [RHEA:18793]
